EMBL GEMs Dethiosulfovibrio peptidovorans DSM 11002: Pentose phosphate pathway
Organism: Dethiosulfovibrio peptidovorans DSM 11002
7 reactions and 7 genes.
The model file names no subsystems; reactions are grouped by the subsystem or pathway that their identifiers have in BiGG, VMH, KEGG or MetaCyc, so a group may be only a fragment of its pathway.

1. 2-dehydro-3-deoxy-phosphogluconate aldolase, EC 4.1.2.55
   2-Dehydro-3-deoxy-D-gluconate 6-phosphate -> Glyceraldehyde 3-phosphate + Pyruvate  (cytosol)
   Genes: WP_005659579.1

2. Transaldolase, EC 2.2.1.2
   Glyceraldehyde 3-phosphate + Sedoheptulose 7-phosphate <-> D-Erythrose 4-phosphate + D-Fructose 6-phosphate  (cytosol)
   Genes: WP_005659607.1

3. Sedoheptulose 1,7-bisphosphate D-glyceraldehyde-3-phosphate-lyase, EC 4.1.2.13
   Sedoheptulose 1,7-bisphosphate <-> Dihydroxyacetone phosphate + D-Erythrose 4-phosphate  (cytosol)

4. Transketolase, EC 2.2.1.1
   D-Erythrose 4-phosphate + D-Xylulose 5-phosphate <-> D-Fructose 6-phosphate + Glyceraldehyde 3-phosphate  (cytosol)
   Genes: WP_005658611.1 or (WP_005658830.1 and WP_005658831.1)

5. Transketolase, EC 2.2.1.1
   Alpha-D-Ribose 5-phosphate + D-Xylulose 5-phosphate <-> Glyceraldehyde 3-phosphate + Sedoheptulose 7-phosphate  (cytosol)
   Genes: WP_005658611.1 or (WP_005658830.1 and WP_005658831.1)

6. Phosphofructokinase (s7p), EC 2.7.1.11
   ATP + Sedoheptulose 7-phosphate -> ADP + H+ + Sedoheptulose 1,7-bisphosphate  (cytosol)
   Genes: WP_005658849.1

7. Ribulose 5-phosphate 3-epimerase, EC 5.1.3.1
   D-Ribulose 5-phosphate <-> D-Xylulose 5-phosphate  (cytosol)
   Genes: WP_005659408.1

Genes: WP_005659579.1, WP_005658849.1, WP_005659408.1, WP_005659607.1, WP_005658611.1, WP_005658830.1, WP_005658831.1